# Klk1c9
Organism: Rattus norvegicus (translated from human by orthology)
Identifier: A0A8I6ASZ7

Regulation collected from pathway and interaction resources:
A0A0G2JSI8 activates (majority of sources) or inhibits Klk1c9 [HINT, HPRD, IntAct, Lit-BM-17, SPIKE, Wang; PMID 14638683, 17011549, 17707232, 19345326, 15542435, 25241761, 1370633, 1712248]
Serpina5 inhibits Klk1c9 [HPRD, SPIKE, Wang; PMID 10209959, 7509746, 8665956, 8732755, 9368023, 16189514]
A2m (Alpha-2-macroglobulin) inhibits Klk1c9 [BioGRID, HPRD, Lit-BM-17, Wang; PMID 1702714, 8583572, 25241761]
A0A0G2K736 activates Klk1c9 [SPIKE, Wang; PMID 17707232]
Foxp1 (Forkhead box protein P1) acts on Klk1c9 [SPIKE; PMID 18640093]
Serpine1 inhibits Klk1c9 [HPRD, Wang; PMID 10209959]
Signalling regulators without a cited paper, each inhibits Klk1c9: A0A0G2QBZ5, A0A8I5ZS13, A0A8I6ANR5, A0A8I6G5V3, A6HID6, A6IXY6, Appl1, Casp8, Ccnd1, Cdkn2b, Cmtm2a, Ctdsp1, Ctdsp2, Flna, Foxo1, Hdac1, Hnrnpa1, Kat7, Lats2, Nr2c1, Nr2c2, Pa2g4, Patz1, Pias4, Ptk2b, Rel, Rxra, Rxrg, Tgif1, Uba3, Zfp318 [Wang]
Signalling regulators without a cited paper, each activates Klk1c9: A0A8I6AJT7, A0A8I6APA0, A6HJD2, A6IA85, A6JAL2, A6JAL5, A6JL20, A6K295, A6K8V8, A6KFI3, A6KI36, Carm1, Ctnnb1, ENSRNOG00000069479, Egr1, Esr2, Fhl2, Fkbp4, Foxa1, Ghrh, Gsn, Hip1, Il4, Jun, Kat5, Kdm4c, Klk1b3, Klk1c12, Klk1c2, Klk1c3, Klk1c4, Klk1c6, Klk1c9, Klk5l1, Mak, Med1, Myo6, Ncoa2, Ncoa4, Nono, Pawr, Pelp1, Pias3, Pou2f1, Prdx1, Prdx1l1, Prkdc, Ranbp9, Rps6ka3, Runx2, Smarca2, Smarcc1, Smarce1, Spdef, Svil, Tgfb1i1, Tmf1, Trim24, Ube3a, Vav3, Xrcc6 [Wang]; Insr, Ntrk1, Ntrk2, Ntrk3 [KEGG]
Signalling regulators without a cited paper, each activates (majority of sources) or inhibits Klk1c9: Src [Wang]
A0A0G2JSI8 activates (majority of sources) or inhibits Klk1c9 [DoRothEA-A, DoRothEA-reviews, ExTRI, GEREDB, GOA, HTRI, HTRIdb, IntAct, KEGG, KEGG-MEDICUS, NTNU.Curated, RegNetwork, SIGNOR, TFactS, TRED, TRRUST, DoRothEA confidence A; PMID 10075669, 10547578, 10625666, 10898343, 11006269, 11034093, 11059779, 11238180, 11299734, 11377978, 11504717, 11532861, 11571582, 11867260, 11894840, 11994312, 12111703, 12114445, 12376473, 12376534, 12463425, 12539223, 12648523, 12651911, 12670590, 12782640, 12917209, 12958311, 1370633, 14517289, 14715080, 14729601, 14767470, 15131260, 15368351, 15514031, 15543614, 15557561, 15640095, 15640443, 15833875, 15923603, 16020662, 16081584, 16137620, 16140973, 16275987, 16342680, 16373397, 16425097, 16434977, 16452400, 16508948, 16724108, 16751804, 16914734, 17011549, 17075604, 17094454, 17426252, 17433535, 17534890, 17566103, 17653089, 18092350, 18640093, 18758709, 18780293, 18829551, 19013180, 19274665, 19389135, 20069563, 20103546, 20181722, 20568894, 20688158, 20709811, 21308712, 21541973, 21780100, 21885566, 21981678, 22155408, 22179832, 22245379, 22473899, 22597536, 22654108, 22695118, 23662037, 23667504, 23884959, 24307657, 7514587, 7686046, 8626436, 9044850, 9052414, 9211894, 9241247, 9316650, 9719026, 24937452]
Sp1 (Transcription factor Sp1) induces transcription of Klk1c9 [DoRothEA-A, ExTRI, HTRI, HTRIdb, NTNU.Curated, SIGNOR, TRRUST, DoRothEA confidence A; PMID 14726517, 15661808, 15708372, 23662037, 8526898, 9154804]
Nkx3-1 represses transcription of Klk1c9 [ExTRI, GOA, TRRUST, DoRothEA confidence D; PMID 16201967, 17483333, 18360715, 22155408]
Spdef induces transcription of Klk1c9 [ExTRI, TRRUST, DoRothEA confidence D; PMID 10625666, 16237704, 17483333]
Tp53 (Cellular tumor antigen p53) represses transcription of Klk1c9 [ExTRI, RegNetwork, TFactS, TRED, DoRothEA confidence A; PMID 11504717, 11791186, 15540784]
A6HC66 induces transcription of Klk1c9 [ExTRI, TFactS, TFe, TRRUST, DoRothEA confidence A; PMID 17426252, 23884959]
Jun (Transcription factor Jun) inhibits (majority of sources) or activates Klk1c9 [ExTRI, NTNU.Curated; PMID 9211894, 9867253]
Kat5 induces transcription of Klk1c9 [ExTRI, NTNU.Curated; PMID 11994312, 12717424]
Nfkb1 activates (majority of sources) or inhibits Klk1c9 [DoRothEA-A, RegNetwork, SIGNOR, TFactS, TRED, TRRUST, DoRothEA confidence A; PMID 11909978, 15517885]
Rela activates (majority of sources) or inhibits Klk1c9 [TFactS, TRRUST, DoRothEA confidence A; PMID 11909978, 15517885]
Aatf (Protein AATF) induces transcription of Klk1c9 [SIGNOR, TRRUST; PMID 23146908]
Btg2 (Protein BTG2) represses transcription of Klk1c9 [SIGNOR, TRRUST; PMID 21172304]
Creb1 (Cyclic AMP-responsive element-binding protein 1) induces transcription of Klk1c9 [ExTRI, NTNU.Curated; PMID 15691881]
Ctnnb1 induces transcription of Klk1c9 [TFactS; PMID 12782598]
Egr1 represses transcription of Klk1c9 [PAZAR, TRRUST, DoRothEA confidence D; PMID 15517885]
Ep300 induces transcription of Klk1c9 [TRRUST; PMID 23884959]
Esrra (Steroid hormone receptor ERR1) induces transcription of Klk1c9 [ExTRI, NTNU.Curated; PMID 18697814]
Foxp1 (Forkhead box protein P1) represses transcription of Klk1c9 [ExTRI, SIGNOR, TFe, TRRUST, DoRothEA confidence A; PMID 18640093]
Fus induces transcription of Klk1c9 [TRRUST; PMID 21909421]
Gata3 induces transcription of Klk1c9 [ExTRI, GEREDB, NTNU.Curated, PAZAR, TRRUST, DoRothEA confidence D; PMID 19232384]
Hdac1 (Histone deacetylase 1) represses transcription of Klk1c9 [SIGNOR; PMID 11994312]
Ncoa4 induces transcription of Klk1c9 [SIGNOR, TRRUST; PMID 18649734]
Nfia induces transcription of Klk1c9 [ExTRI, NTNU.Curated; PMID 8526898]
Pa2g4 (Proliferation-associated protein 2G4) represses transcription of Klk1c9 [SIGNOR, TRRUST, DoRothEA confidence D; PMID 16254079]
Pgr induces transcription of Klk1c9 [HOCOMOCO, RegNetwork, TRED, TRRUST, DoRothEA confidence A; PMID 9052414]
Rel induces transcription of Klk1c9 [TRRUST, DoRothEA confidence D; PMID 17011549]
Rreb1 represses transcription of Klk1c9 [DoRothEA-A, ExTRI, HTRI, HTRIdb, NTNU.Curated, SIGNOR, TRRUST, DoRothEA confidence A; PMID 17550981]
Runx1 induces transcription of Klk1c9 [DoRothEA-A, ExTRI, HTRI, HTRIdb, TRRUST, DoRothEA confidence A; PMID 16237704]
Runx2 induces transcription of Klk1c9 [ExTRI, NTNU.Curated, TRRUST, DoRothEA confidence D; PMID 16237704]
Sin3a represses transcription of Klk1c9 [SIGNOR, TRRUST; PMID 16254079]
Sp3 induces transcription of Klk1c9 [DoRothEA-A, ExTRI, HTRI, HTRIdb, RegNetwork, SIGNOR, TRED, TRRUST, DoRothEA confidence A; PMID 15708372]
Srcap induces transcription of Klk1c9 [SIGNOR, TRRUST, DoRothEA confidence D; PMID 20432434]
Trps1 induces transcription of Klk1c9 [ExTRI, TRRUST, DoRothEA confidence D; PMID 14680804]
Wt1 induces transcription of Klk1c9 [ExTRI, TRRUST, DoRothEA confidence D; PMID 18631392]
Yy1 induces transcription of Klk1c9 [ExTRI, NTNU.Curated; PMID 19668226]
Transcription factors without a cited paper, each regulates transcription of Klk1c9: Foxa1 [PAZAR, TFe, DoRothEA confidence A]
Binding partners, no direction known: A0A8I5ZZZ2 [HPRD, SPIKE; PMID 10862973, 10991942, 11016932, 16189514]; Serpinb6a [BioGRID, HPRD, SPIKE; PMID 11745444, 10463585, 16189514]; Serpinb6b [BioGRID, HPRD, SPIKE; PMID 11745444, 10463585, 16189514]